Organism: Mus musculus (translated from human by orthology)

Regulation collected from pathway and interaction resources:
1. Dapk2 (Death-associated protein kinase 2) acts on [this gene product] [HPRD, PhosphoPoint; PMID 10376525]
2. Signalling regulators without a cited paper, each activates [this gene product]: Capn2, Capns1, Il4, Lyz1, Lyz2 [Wang]; Mylk, Rock1 [Cui2007, Wang]
3. Signalling regulators without a cited paper, each inhibits [this gene product]: Cast, Phgdh, Ppp1r12b, Prkacb, Prkar1a, Prkar1b, Prkar2a, Prkar2b [Wang]
4. Binding partners, no direction known: Mef2c [Cui2007, Wang]

Target: Mlc1
Identifier: Q8VHK5
Protein name: Membrane protein MLC1